EMBL GEMs Actinomadura hibisca NBRC 15177: Aromatic Compounds Degradation, B Ketoadipate pathway
Organism: Actinomadura hibisca NBRC 15177
8 reactions and 5 genes.
The model file names no subsystems; reactions are grouped by the subsystem or pathway that their identifiers have in BiGG, VMH, KEGG or MetaCyc, so a group may be only a fragment of its pathway.

- 4-Hydroxybenzoate + H+ + NADPH + O2 -> H2O + NADP+ + 3,4-Dihydroxybenzoate in the cytosol. 4 hydroxybenzoate NADPHoxygen oxidoreductase  3 hydroxylating (EC 1.14.13.33), encoded by WP_067484391.1.
- O2 + 3,4-Dihydroxybenzoate -> 2 H+ + Cis,cis-Butadiene-1,2,4-tricarboxylate in the cytosol. Protocatechuate 3 4 dioxygenase (EC 1.13.11.3), no gene assigned.
- H+ + Cis,cis-Butadiene-1,2,4-tricarboxylate -> 4-Carboxymuconolactone in the cytosol. MUCCY kt (EC 5.5.1.2), encoded by WP_067484396.1.
- H+ + 4-Carboxymuconolactone -> CO2 + 5-Oxo-4,5-dihydrofuran-2-acetate in the cytosol. 4CMLCL kt (EC 4.1.1.44), encoded by WP_067484394.1.
- H2O + 5-Oxo-4,5-dihydrofuran-2-acetate -> H+ + 3-Oxoadipate in the cytosol. 3-oxoadipate enol-lactone hydrolase (EC 3.1.1.24), encoded by WP_067484394.1 or WP_083982243.1.
- Succinyl-CoA + 3-Oxoadipate -> 3-Oxoadipyl-CoA + Succinate in the cytosol. 3-oxoadipate CoA-transferase (EC 2.8.3.6), no gene assigned.
- H+ + NADH + O2 + Benzoate -> NAD+ + Cis-1,2-Dihydroxycyclohexa-3,5-diene-1-carboxylate in the cytosol. Benzoate 1,2-dioxygenase (EC 1.14.12.10), no gene assigned.
- NAD+ + Cis-1,2-Dihydroxycyclohexa-3,5-diene-1-carboxylate -> CO2 + NADH + Catechol in the cytosol. 1,2-dihydrodihydroxybenzoate dehydrogenase (EC 1.3.1.25), encoded by WP_067481666.1.